L-methionine biosynthesis via de novo pathway in Hylia prasina

Class: Amino-acid biosynthesis. Proteins placed by automatic annotation (unreviewed entries).

Sub-pathway: L-methionine from L-homocysteine (MetH route)
Step 1 of 1: methionine synthase (EC 2.1.1.13). Genes: Mtr_1 (HYLPRA_R13835, A0A7K5WUS2)
  (6S)-5-methyl-5,6,7,8-tetrahydrofolate + L-homocysteine = (6S)-5,6,7,8-tetrahydrofolate + L-methionine [RHEA:11172]

Not placed at a step:
Other members. Genes: Bhmt (HYLPRA_R02460, A0A7K5WA32)
